MapMan bin: Phytohormone action > signalling peptides > CRP (cysteine-rich-peptide) category > GASA/GAST-peptide activity > GASA-precursor polypeptide
Species: Salvia bowleyana
Database: MapMan bin assignment (PLAZA 5.0)
Identifier: 11.10.2.1.1
Parent bin: Phytohormone action > signalling peptides > CRP (cysteine-rich-peptide) category > GASA/GAST-peptide activity

Genes assigned to this bin (12):
- SalBow1G7689
- SalBow2G0717
- SalBow3G1504
- SalBow3G3459
- SalBow6G2104
- SalBow6G2236
- SalBow6G2413
- SalBow6G5979
- SalBow7G1830
- SalBow7G3396
- SalBow7G4523
- SalBow8G4019
